One subsystem of EMBL GEMs Isoptericola variabilis JZ7, a genome-scale metabolic model of Isoptericola variabilis JZ7: 65 reactions and 3 genes.
The model file names no subsystems; reactions are grouped by the subsystem or pathway that their identifiers have in BiGG, VMH, KEGG or MetaCyc, so a group may be only a fragment of its pathway.

1. LalaDgluMdap (tripeptide) transport via diffusion (extracellular to periplasm)
   L-alanine-D-glutamate-meso-2,6-diaminoheptanedioate [extracellular space] <=> L-alanine-D-glutamate-meso-2,6-diaminoheptanedioate [periplasm]

2. O-Acetyl-L-serine transport via diffusion (extracellular to periplasm)
   O-Acetyl-L-serine [extracellular space] <=> O-Acetyl-L-serine [periplasm]

3. Acetate transport via diffusion (extracellular to periplasm)
   Acetate [extracellular space] <=> Acetate [periplasm]
   Genes: WP_084818036.1

4. Adenine transport via diffusion (extracellular to periplasm)
   Adenine [extracellular space] <=> Adenine [periplasm]

5. Alpha-ketoglutarate transport via diffusion (extracellular to periplasm)
   2-Oxoglutarate [extracellular space] <=> 2-Oxoglutarate [periplasm]

6. D-alanyl-D-alanine (DalaDala) transport via diffusion (extracellular to periplasm)
   D-Alanyl-D-alanine [extracellular space] <=> D-Alanyl-D-alanine [periplasm]

7. GlcNAc-anhMurNAc transport via diffusion (extracellular to periplasm)
   N-Acetyl-D-glucosamine(anhydrous)N-Acetylmuramic acid [extracellular space] <=> N-Acetyl-D-glucosamine(anhydrous)N-Acetylmuramic acid [periplasm]

8. L-arabinose transport via diffusion (extracellular to periplasm)
   L-Arabinose [extracellular space] <=> L-Arabinose [periplasm]

9. Arsenite transport via diffusion (extracellular to periplasm)
   Arsenite [extracellular space] <=> Arsenite [periplasm]

10. Butanesulfonate transport via diffusion (extracellular to periplasm)
   Butanesulfonate [extracellular space] <=> Butanesulfonate [periplasm]
   Genes: WP_084818036.1

11. Butyrate transport via diffusion (extracellular to periplasm)
   Butyrate (n-C4:0) [extracellular space] <=> Butyrate (n-C4:0) [periplasm]
   Genes: WP_084818036.1

12. Calcium (Ca+2) transport via diffusion (extracellular to periplasm), EC 3.6.3.8
   Calcium [extracellular space] <=> Calcium [periplasm]
   Genes: WP_084818036.1

13. Cadmium (Cd+2) transport via diffusion (extracellular to periplasm)
   Cadmium [extracellular space] <=> Cadmium [periplasm]
   Genes: WP_084818036.1

14. Chloride (Cl-1) transport via diffusion (extracellular to periplasm)
   Chloride [extracellular space] <=> Chloride [periplasm]
   Genes: WP_084818036.1

15. CO2 transport via diffusion (extracellular to periplasm)
   CO2 [extracellular space] <=> CO2 [periplasm]
   Genes: WP_084818036.1

16. Cobalt (Co+2) transport via diffusion (extracellular to periplasm)
   Co2+ [extracellular space] <=> Co2+ [periplasm]
   Genes: WP_084818036.1

17. Copper (Cu+2) transport via diffusion (extracellular to periplasm)
   Cu2+ [extracellular space] <=> Cu2+ [periplasm]
   Genes: WP_084818036.1

18. D-Alanine transport via diffusion (extracellular to periplasm)
   D-Alanine [extracellular space] <=> D-Alanine [periplasm]

19. D-arabinose transport via diffusion (extracellular to periplasm)
   D Arabinose [extracellular space] <=> D Arabinose [periplasm]
   Genes: WP_069983412.1

20. Ethanesulfonate transport via diffusion (extracellular to periplasm)
   Ethanesulfonate [extracellular space] <=> Ethanesulfonate [periplasm]
   Genes: WP_084818036.1

21. Ethanol transport via diffusion (extracellular to periplasm)
   Ethanol [extracellular space] <=> Ethanol [periplasm]
   Genes: WP_084818036.1

22. Iron (II) transport via diffusion (extracellular to periplasm)
   Fe2+ [extracellular space] <=> Fe2+ [periplasm]
   Genes: WP_084818036.1

23. Iron (III) transport via diffusion (extracellular to periplasm)
   Fe3+ [extracellular space] <=> Fe3+ [periplasm]
   Genes: WP_084818036.1

24. Formate transport via diffusion (extracellular to periplasm)
   Formate [extracellular space] <=> Formate [periplasm]
   Genes: WP_084818036.1

25. D-galactose transport via diffusion (extracellular to periplasm)
   D-Galactose [extracellular space] <=> D-Galactose [periplasm]

26. D-glucuronat transport via diffusion (extracellular to periplasm)
   D-Glucuronate [extracellular space] <=> D-Glucuronate [periplasm]
   Genes: WP_084818036.1

27. L-glutamine transport via diffusion (extracellular to periplasm)
   L-Glutamine [extracellular space] <=> L-Glutamine [periplasm]

28. Glycine betaine transport via diffusion (extracellular to periplasm)
   Glycine betaine [extracellular space] <=> Glycine betaine [periplasm]

29. Glycerol transport via diffusion (extracellular to periplasm)
   Glycerol [extracellular space] <=> Glycerol [periplasm]
   Genes: WP_084818036.1

30. Glutathione transport via diffusion (extracellular to periplasm)
   Reduced glutathione [extracellular space] <=> Reduced glutathione [periplasm]

31. H2O transport via diffusion (extracellular to periplasm)
   H2O [extracellular space] <=> H2O [periplasm]
   Genes: WP_069983515.1 or WP_084818036.1 (can also be spontaneous)

32. Hydrogen transport via diffusion (extracellular to periplasm)
   H2 [extracellular space] <=> H2 [periplasm]
   Genes: WP_084818036.1

33. L-histidine transport via diffusion (extracellular to periplasm)
   L-Histidine [extracellular space] <=> L-Histidine [periplasm]

34. Proton transport via diffusion (extracellular to periplasm)
   H+ [extracellular space] <=> H+ [periplasm]
   Genes: WP_084818036.1

35. Hypoxanthine transport via diffusion (extracellular to periplasm)
   Hypoxanthine [extracellular space] <=> Hypoxanthine [periplasm]
   Genes: WP_084818036.1

36. L-isoleucine transport via diffusion (extracellular to periplasm)
   L-Isoleucine [extracellular space] <=> L-Isoleucine [periplasm]
   Genes: WP_084818036.1

37. Inositol transport via diffusion (extracellular to periplasm)
   Myo-Inositol [extracellular space] <=> Myo-Inositol [periplasm]

38. Isethionate transport via diffusion (extracellular to periplasm)
   Isethionic acid [extracellular space] <=> Isethionic acid [periplasm]
   Genes: WP_084818036.1

39. Potassium transport via diffusion (extracellular to periplasm)
   Potassium [extracellular space] <=> Potassium [periplasm]
   Genes: WP_084818036.1

40. L-leucine transport via diffusion (extracellular to periplasm)
   L-Leucine [extracellular space] <=> L-Leucine [periplasm]
   Genes: WP_084818036.1

41. L-lysine transport via diffusion (extracellular to periplasm)
   L-Lysine [extracellular space] <=> L-Lysine [periplasm]
   Genes: WP_084818036.1

42. Methanol transport via diffusion (extracellular to periplasm)
   Methanol [extracellular space] <=> Methanol [periplasm]
   Genes: WP_084818036.1

43. Magnesium (Mg+2) transport via diffusion (extracellular to periplasm)
   Magnesium [extracellular space] <=> Magnesium [periplasm]
   Genes: WP_084818036.1

44. Manganese (Mn+2) transport via diffusion (extracellular to periplasm)
   Mn2+ [extracellular space] <=> Mn2+ [periplasm]
   Genes: WP_084818036.1

45. Methanesulfonate transport via diffusion (extracellular to periplasm)
   Methanesulfonate [extracellular space] <=> Methanesulfonate [periplasm]
   Genes: WP_084818036.1

46. Sodium transport via diffusion (extracellular to periplasm)
   Sodium [extracellular space] <=> Sodium [periplasm]
   Genes: WP_084818036.1

47. Ammonia transport via diffusion (extracellular to periplasm)
   Ammonium [extracellular space] <=> Ammonium [periplasm]
   Genes: WP_084818036.1 (can also be spontaneous)

48. Nickel transport via diffusion (extracellular to periplasm)
   Nickel [extracellular space] <=> Nickel [periplasm]
   Genes: WP_084818036.1

49. Nitrite transport via diffusion (extracellular to periplasm)
   Nitrite [extracellular space] <=> Nitrite [periplasm]
   Genes: WP_084818036.1

50. Nitrate transport via diffusion (extracellular to periplasm)
   Nitrate [extracellular space] <=> Nitrate [periplasm]
   Genes: WP_084818036.1

51. Oxaloacetate transport via diffusion extracellular to periplasm, EC 5.3.2.2
   Oxaloacetate [extracellular space] <=> Oxaloacetate [periplasm]

52. Phosphate transport via diffusion (extracellular to periplasm)
   Phosphate [extracellular space] <=> Phosphate [periplasm]
   Genes: WP_084818036.1

53. Propionate transport via diffusion
   Propionate (n-C3:0) [extracellular space] <=> Propionate (n-C3:0) [periplasm]
   Genes: WP_084818036.1

54. Putrescine transport via diffusion (extracellular to periplasm)
   Putrescine [extracellular space] <=> Putrescine [periplasm]

55. Pyruvate transport via diffusion (extracellular to periplasm)
   Pyruvate [extracellular space] <=> Pyruvate [periplasm]
   Genes: WP_084818036.1

56. Raffinose transport transport via diffusion extracellular to periplasm
   Raffinose [extracellular space] <=> Raffinose [periplasm]
   Genes: WP_069983412.1

57. Ribose transport via diffusion (extracellular to periplasm)
   D-Ribose [extracellular space] <=> D-Ribose [periplasm]

58. Shikimate transport via diffusion (extracellular to periplasm)
   Shikimate [extracellular space] <=> Shikimate [periplasm]

59. Sulfate transport via diffusion (extracellular to periplasm)
   Sulfate [extracellular space] <=> Sulfate [periplasm]
   Genes: WP_084818036.1

60. Sulfoaceate transport via diffusion (extracellular to periplasm)
   Sulfoacetate [extracellular space] <=> Sulfoacetate [periplasm]
   Genes: WP_084818036.1

61. Taurine transport via diffusion (extracellular to periplasm)
   Taurine [extracellular space] <=> Taurine [periplasm]
   Genes: WP_084818036.1

62. UMP transport via diffusion (extracellular to periplasm)
   UMP [extracellular space] <=> UMP [periplasm]

63. Uracil transport via diffusion (extracellular to periplasm)
   Uracil [extracellular space] <=> Uracil [periplasm]

64. L-valine transport via diffusion (extracellular to periplasm)
   L-Valine [extracellular space] <=> L-Valine [periplasm]
   Genes: WP_084818036.1

65. Zinc (Zn+2) transport via diffusion (extracellular to periplasm)
   Zinc [extracellular space] <=> Zinc [periplasm]
   Genes: WP_084818036.1

Genes: WP_084818036.1, WP_069983412.1, WP_069983515.1

Subsystem: Transport, Outer Membrane Porin